A KEGG organism pathway
Organism: Bartonella apis (Prokaryotes > Bacteria > Alphaproteobacteria > Bartonella)
Genes are placed on KEGG's reference pathway by orthology. The organism may not use every step.

Genes:
* BBC0122_014270: outer membrane protein [K12340]
* BBC0122_018550: Outer membrane protein TolC [K12340]
* BBC0122_009120: protein translocase subunit secF/protein translocase subunit secD [K12257]
* BBC0122_014690: protein translocase subunit secF/protein translocase subunit secD [K12257]
* BBC0122_009650: protein translocase subunit secE/sec61 gamma [K03073]
* BBC0122_009210: protein translocase subunit secG [K03075]
* BBC0122_013910: protein translocase subunit secY/sec61 alpha [K03076]
* BBC0122_009110: protein translocase subunit yajC [K03210]
* BBC0122_018210: protein translocase subunit yidC [K03217]
* BBC0122_006390: protein translocase subunit secA [K03070; EC 7.4.2.8]
* BBC0122_024600: signal recognition particle-docking protein FtsY [K03110]
* BBC0122_002490: protein translocase subunit secB [K03071]
* BBC0122_023790: signal recognition particle subunit FFH/SRP54 (srp54) [K03106; EC 3.6.5.4]
* BBC0122_009030: sec-independent protein translocase protein TatA [K03116]
* BBC0122_009040: sec-independent protein translocase protein TatB [K03117]
* BBC0122_009050: Sec-independent protein translocase TatC [K03118]
* BBC0122_019170: Type IV secretory pathway, VirB2 component (pilin) [K03197]
* BBC0122_019180: Type IV secretory pathway, VirB3 component [K03198]
* BBC0122_019250: type IV secretion system protein VirB9 [K03204]
* BBC0122_019230: Type IV secretory pathway, VirB6 component [K03201]
* BBC0122_019240: type IV secretion system protein VirB8 [K03203]
* BBC0122_019260: type IV secretion system protein VirB10 [K03195]
* BBC0122_019190: type IV secretion system protein VirB4 [K03199; EC 7.4.2.8]
* BBC0122_019270: type IV secretion system protein VirB11 [K03196; EC 7.4.2.8]
* BBC0122_019280: type IV secretion system protein VirD4 [K03205; EC 7.4.2.8]

The pathway described above: Bacterial secretion system - Bartonella apis
KEGG pathway bapi03070
Class: Environmental Information Processing > Membrane transport

Gram-negative bacteria secrete a wide range of proteins whose functions include biogenesis of organelles, such as pilli and flagella, nutrient acquisition, virulence, and efflux of drugs and other toxins. Six distinct secretion systems have been shown to mediate protein export through the inner and outer membranes of Gram-negative bacteria. These pathways are highly conserved throughout the Gram-negative bacterial species. In Gram-positive bacteria, secreted proteins are commonly translocated across the single membrane by the Sec pathway or the two-arginine (Tat) pathway.
